A pathway in Equus caballus.

Steps of the pathway (the order is not curated; it follows the arrows of the diagram):
1. Quercetin leads to ROS
2. Quercetin inhibits Phospholipase A2
3. Quercetin inhibits AP-1 transcription factor complex (FOS:JUN complex)
4. Quercetin inhibits IKBKB {P}
5. Quercetin inhibits NFE2L2:KEAP1 complex
6. Quercetin leads to NFE2L2
7. ROS leads to [DNA damage]
8. [DNA damage] leads to [Carcinogenesis]
9. AP-1 transcription factor complex (FOS:JUN complex) leads to AP-1
10. IKBKB {P} leads to NFKBIA:NFKB1 complex
11. NFKBIA:NFKB1 complex leads to NFKB1
12. NFKBIA:NFKB1 complex leads to NFKBIA {P}
13. NFKB1 leads to Nf-kB
14. NFE2L2 leads to NFE2L2
15. Cell membrane phospholipids binds Arachidonic acid (catalysed by Phospholipase A2)
16. Arachidonic acid binds Prostaglandin G2 (catalysed by (MT-CO1 (COX1), PTGS2))
17. Prostaglandin G2 binds Prostaglandin H2
18. Prostaglandin H2 binds Prostaglandin F2a
19. Prostaglandin H2 binds Thromboxane A2
20. Prostaglandin H2 binds Prostaglandin E2
21. Prostaglandin H2 binds Prostaglandin D2
22. Prostaglandin H2 binds Prostaglandin I2
23. Prostaglandin F2a binds Inflammation
24. Thromboxane A2 binds Inflammation
25. Prostaglandin E2 binds Inflammation
26. Prostaglandin D2 binds Inflammation
27. Prostaglandin I2 binds Inflammation
28. E-box; Gene box leads to ACOX2 (dashed line)
29. ACOX2 leads to Inflammation
30. MMP1 leads to [Metastasis]
31. VEGFA leads to [Angiogenesis]
32. VEGFA leads to [Carcinogenesis]
33. NOS1 leads to Inflammation
34. Phase 2 enzyme inhibits ROS
35. CYP2A6 leads to ROS
36. CYP2A6 leads to Carcinogenic metabolite
37. Carcinogenic metabolite leads to [DNA damage]

Gene products (16): COX1, IKBKB, NFKB1, MAFK, MAFG, ACOX2, NFKBIA, FOS, NOS1, VEGFA, JUN, MMP1, CYP2A6, NFE2L2, KEAP1, PTGS2

Small molecules: Prostaglandin G2 (HMDB0003235), Quercetin (HMDB0005794), Prostaglandin H2 (HMDB0001381), Arachidonic acid (HMDB0001043), Carcinogenic metabolite, Prostaglandin I2 (HMDB0001335), Thromboxane A2 (HMDB0001452), Prostaglandin F2a (HMDB0001139), Prostaglandin D2 (HMDB0001403), Prostaglandin E2 (HMDB0001220)

Pathway name: Quercetin and Nf-kB / AP-1 induced apoptosis
Organism: Equus caballus. WikiPathways WP2435.
This pathway was inferred from Homo sapiens pathway WP2435.gpml (WP2435_r134254) with a 81.0% conversion rate.
Classified as: regulatory pathway; apoptotic cell death pathway

Quercetin is a flavonoid that is widely distributed in nature. In this pathway, its dual nature is depicted. On the one hand, it is capable of exerting anti-oxidant and anti-inflammatory effects by inhibiting the PLA2-induced conversion of cell membrane phospholipids to arachidonic acid, reducing the downstream synthesis of pro-inflammatory prostaglandins; furthermore, inhibition of NF-kB and AP-1 transcription factor activation also contribute to these effects.

On the other hand, quercetin itself may - paraxodically - generate ROS, as well as facilitate the activation of NFE2L2, which results in the production of CYP2A6. This isotype of CYP450 was found to be involved in the formation of carcinogenic metabolites. Both of these effects culminate in DNA damage.  It has been observed, however, that these pro-oxidant effects are dominant at higher concentrations, whereas anti-oxidant effects are dominant at lower concentrations. Based on this, it has been suggested that quercetin may have a scavenging effect.

Linked pathways: Angiogenesis; Carcinogenesis; Metastasis; DNA damage
Diagram labels: Inhibits ubiquitination; Induces malformation; Inhibits dimerization; Increases vasoconstriction; Causes vasoconstriction; promotes platelet aggregation; Induces vasoconstriction and secretion of IL-1 and IL-2; Causes vasodilation; inhibits platelet aggregation
Notes on components:
- CYP2A6: one of several possible phase 1 enzymes
References:
- Tanigawa S et al. (2007) Action of Nrf2 and Keap1 in ARE-mediated NQO1 expression by quercetin. Free Radic Biol Med. PMID 17462537
- Ala Y. Issaa et al. (2006) The role of phytochemicals in inhibition of cancer and inflammation: New directions and perspectives Journal of Food Composition and Analysis. DOI 10.1016/j.jfca.2006.02.009
- Ricciotti E et al. (2011) Prostaglandins and inflammation. Arterioscler Thromb Vasc Biol. PMID 21508345
- Funk CD (2001) Prostaglandins and leukotrienes: advances in eicosanoid biology. Science. PMID 11729303